Photosynthesis
Oryza alta, MapMan bin assignment (PLAZA 5.0)

Identifier: 1
Child terms with annotated genes: Photosynthesis > photophosphorylation (366); Photosynthesis > calvin cycle (95); Photosynthesis > photorespiration (52); Photosynthesis > CAM/C4 photosynthesis (24); Photosynthesis > carbon dioxide-bicarbonate interconversion (25)

Photosynthesis > photophosphorylation (366):
GWHGAZTO073872 GWHGAZTO031823 GWHGAZTO042038 GWHGAZTO074060 GWHGAZTO068476 GWHGAZTO080339 GWHGAZTO015150 GWHGAZTO021811 GWHGAZTO090657 GWHGAZTO095251 GWHGAZTO023390 GWHGAZTO017525 GWHGAZTO068157 GWHGAZTO076572 GWHGAZTO041987 GWHGAZTO051972 GWHGAZTO058738 GWHGAZTO041692 GWHGAZTO091658 GWHGAZTO044515 GWHGAZTO031721 GWHGAZTO022207 GWHGAZTO087086 GWHGAZTO055969 GWHGAZTO046229
GWHGAZTO084576 GWHGAZTO066287 GWHGAZTO061232 GWHGAZTO076836 GWHGAZTO007106 GWHGAZTO016290 GWHGAZTO089158 GWHGAZTO089736 GWHGAZTO093873 GWHGAZTO062582 GWHGAZTO051832 GWHGAZTO098172 GWHGAZTO024607 GWHGAZTO010949 GWHGAZTO052759 GWHGAZTO027683 GWHGAZTO065876 GWHGAZTO004767 GWHGAZTO045588 GWHGAZTO068097 GWHGAZTO031720 GWHGAZTO020910 GWHGAZTO006881 GWHGAZTO010371 GWHGAZTO097742
GWHGAZTO036146 GWHGAZTO057122 GWHGAZTO007046 GWHGAZTO073305 GWHGAZTO051769 GWHGAZTO067928 GWHGAZTO086493 GWHGAZTO015677 GWHGAZTO031726 GWHGAZTO060725 GWHGAZTO048866 GWHGAZTO078836 GWHGAZTO042296 GWHGAZTO019221 GWHGAZTO057653 GWHGAZTO047100 GWHGAZTO026030 GWHGAZTO011096 GWHGAZTO033799 GWHGAZTO059214 GWHGAZTO073266 GWHGAZTO052421 GWHGAZTO005184 GWHGAZTO029631 GWHGAZTO086757
GWHGAZTO059533 GWHGAZTO070832 GWHGAZTO066310 GWHGAZTO029813 GWHGAZTO046334 GWHGAZTO027705 GWHGAZTO079745 GWHGAZTO084324 GWHGAZTO083632 GWHGAZTO036646 GWHGAZTO089727 GWHGAZTO021966 GWHGAZTO015575 GWHGAZTO077537 GWHGAZTO059373 GWHGAZTO035815 GWHGAZTO048176 GWHGAZTO048337 GWHGAZTO013977 GWHGAZTO080267 GWHGAZTO073457 GWHGAZTO036541 GWHGAZTO091908 GWHGAZTO092494 GWHGAZTO035642
GWHGAZTO069229 GWHGAZTO089853 GWHGAZTO082798 GWHGAZTO053380 GWHGAZTO035416 GWHGAZTO079172 GWHGAZTO045808 GWHGAZTO012770 GWHGAZTO098241 GWHGAZTO003602 GWHGAZTO094206 GWHGAZTO093936 GWHGAZTO045674 GWHGAZTO044542 GWHGAZTO040033 GWHGAZTO080199 GWHGAZTO006292 GWHGAZTO046480 GWHGAZTO044541 GWHGAZTO020749 GWHGAZTO038771 GWHGAZTO085546 GWHGAZTO090094 GWHGAZTO089412 GWHGAZTO005310
GWHGAZTO002576 GWHGAZTO023369 GWHGAZTO096403 GWHGAZTO051302 GWHGAZTO006176 GWHGAZTO069652 GWHGAZTO046865 GWHGAZTO030689 GWHGAZTO000332 GWHGAZTO098813 GWHGAZTO018064 GWHGAZTO056713 GWHGAZTO089431 GWHGAZTO068135 GWHGAZTO043901 GWHGAZTO075405 GWHGAZTO077558 GWHGAZTO000586 GWHGAZTO061231 GWHGAZTO052420 GWHGAZTO092071 GWHGAZTO032016 GWHGAZTO019029 GWHGAZTO057826 GWHGAZTO079571
GWHGAZTO055931 GWHGAZTO048595 GWHGAZTO016367 GWHGAZTO030612 GWHGAZTO046005 GWHGAZTO071101 GWHGAZTO004352 GWHGAZTO047541 GWHGAZTO025275 GWHGAZTO084968 GWHGAZTO094511 GWHGAZTO099157 GWHGAZTO098558 GWHGAZTO029472 GWHGAZTO092232 GWHGAZTO026865 GWHGAZTO042037 GWHGAZTO074062 GWHGAZTO091274 GWHGAZTO046485 GWHGAZTO066464 GWHGAZTO075978 GWHGAZTO009535 GWHGAZTO032325 GWHGAZTO077107
GWHGAZTO056911 GWHGAZTO043009 GWHGAZTO093389 GWHGAZTO002879 GWHGAZTO019196 GWHGAZTO035407 GWHGAZTO016375 GWHGAZTO036024 GWHGAZTO095491 GWHGAZTO066827 GWHGAZTO073461 GWHGAZTO021796 GWHGAZTO020611 GWHGAZTO067935 GWHGAZTO094909 GWHGAZTO059188 GWHGAZTO037928 GWHGAZTO089946 GWHGAZTO075773 GWHGAZTO005553 GWHGAZTO087232 GWHGAZTO009571 GWHGAZTO084745 GWHGAZTO036138 GWHGAZTO064255
GWHGAZTO000168 GWHGAZTO092022 GWHGAZTO058402 GWHGAZTO006401 GWHGAZTO031675 GWHGAZTO005493 GWHGAZTO052923 GWHGAZTO087451 GWHGAZTO027240 GWHGAZTO042170 GWHGAZTO038323 GWHGAZTO023894 GWHGAZTO043750 GWHGAZTO026782 GWHGAZTO068022 GWHGAZTO061862 GWHGAZTO093324 GWHGAZTO055720 GWHGAZTO026880 GWHGAZTO063157 GWHGAZTO048652 GWHGAZTO093020 GWHGAZTO063950 GWHGAZTO019720 GWHGAZTO031566
GWHGAZTO043017 GWHGAZTO050929 GWHGAZTO093262 GWHGAZTO014361 GWHGAZTO020806 GWHGAZTO079503 GWHGAZTO019464 GWHGAZTO044618 GWHGAZTO079126 GWHGAZTO050721 GWHGAZTO089898 GWHGAZTO044716 GWHGAZTO081551 GWHGAZTO009445 GWHGAZTO055226 GWHGAZTO077924 GWHGAZTO061756 GWHGAZTO029748 GWHGAZTO092049 GWHGAZTO072522 GWHGAZTO055024 GWHGAZTO081579 GWHGAZTO041897 GWHGAZTO086384 GWHGAZTO087079
GWHGAZTO008387 GWHGAZTO013622 GWHGAZTO016909 GWHGAZTO093385 GWHGAZTO091026 GWHGAZTO094436 GWHGAZTO024073 GWHGAZTO079433 GWHGAZTO072372 GWHGAZTO056687 GWHGAZTO015480 GWHGAZTO097185 GWHGAZTO023045 GWHGAZTO042050 GWHGAZTO019015 GWHGAZTO072567 GWHGAZTO093384 GWHGAZTO016999 GWHGAZTO076065 GWHGAZTO026673 GWHGAZTO076757 GWHGAZTO004372 GWHGAZTO014357 GWHGAZTO057889 GWHGAZTO068741
GWHGAZTO074722 GWHGAZTO011102 GWHGAZTO058630 GWHGAZTO091432 GWHGAZTO044568 GWHGAZTO030546 GWHGAZTO038315 GWHGAZTO044146 GWHGAZTO089163 GWHGAZTO029885 GWHGAZTO097359 GWHGAZTO088806 GWHGAZTO065553 GWHGAZTO079744 GWHGAZTO047831 GWHGAZTO076770 GWHGAZTO023692 GWHGAZTO007226 GWHGAZTO063026 GWHGAZTO077366 GWHGAZTO094740 GWHGAZTO095192 GWHGAZTO089728 GWHGAZTO012227 GWHGAZTO006758
GWHGAZTO072247 GWHGAZTO072431 GWHGAZTO092119 GWHGAZTO066509 GWHGAZTO047218 GWHGAZTO064796 GWHGAZTO027488 GWHGAZTO052591 GWHGAZTO063021 GWHGAZTO085079 GWHGAZTO006859 GWHGAZTO026121 GWHGAZTO070801 GWHGAZTO036548 GWHGAZTO029444 GWHGAZTO091443 GWHGAZTO046484 GWHGAZTO026949 GWHGAZTO076674 GWHGAZTO037529 GWHGAZTO044516 GWHGAZTO071388 GWHGAZTO085443 GWHGAZTO085494 GWHGAZTO051556
GWHGAZTO089306 GWHGAZTO020952 GWHGAZTO037657 GWHGAZTO042427 GWHGAZTO097134 GWHGAZTO049720 GWHGAZTO038517 GWHGAZTO004046 GWHGAZTO041093 GWHGAZTO016145 GWHGAZTO016153 GWHGAZTO046483 GWHGAZTO043892 GWHGAZTO045706 GWHGAZTO005209 GWHGAZTO006092 GWHGAZTO096292 GWHGAZTO061832 GWHGAZTO029155 GWHGAZTO084330 GWHGAZTO032500 GWHGAZTO092050 GWHGAZTO001470 GWHGAZTO001816 GWHGAZTO016734
GWHGAZTO098812 GWHGAZTO081164 GWHGAZTO093695 GWHGAZTO059419 GWHGAZTO003557 GWHGAZTO035087 GWHGAZTO004775 GWHGAZTO008881 GWHGAZTO071000 GWHGAZTO074246 GWHGAZTO081394 GWHGAZTO019365 GWHGAZTO046490 GWHGAZTO016485 GWHGAZTO003349 GWHGAZTO042234

Photosynthesis > calvin cycle (95):
GWHGAZTO013233, GWHGAZTO010465, GWHGAZTO037338, GWHGAZTO010652, GWHGAZTO056910, GWHGAZTO067928, GWHGAZTO029748, GWHGAZTO065228, GWHGAZTO086200, GWHGAZTO051305, GWHGAZTO052464, GWHGAZTO014477, GWHGAZTO051549, GWHGAZTO084462, GWHGAZTO036646, GWHGAZTO035549, GWHGAZTO021943, GWHGAZTO036788, GWHGAZTO072730, GWHGAZTO066287, GWHGAZTO052871, GWHGAZTO001696, GWHGAZTO060196, GWHGAZTO007541, GWHGAZTO008764,
GWHGAZTO092154, GWHGAZTO066618, GWHGAZTO027705, GWHGAZTO028394, GWHGAZTO004896, GWHGAZTO077558, GWHGAZTO065229, GWHGAZTO042285, GWHGAZTO014478, GWHGAZTO013235, GWHGAZTO076387, GWHGAZTO013914, GWHGAZTO013977, GWHGAZTO044643, GWHGAZTO066617, GWHGAZTO094003, GWHGAZTO000690, GWHGAZTO066264, GWHGAZTO065780, GWHGAZTO046230, GWHGAZTO053028, GWHGAZTO009881, GWHGAZTO020251, GWHGAZTO014001, GWHGAZTO080912,
GWHGAZTO062131, GWHGAZTO021113, GWHGAZTO000308, GWHGAZTO097745, GWHGAZTO078451, GWHGAZTO095141, GWHGAZTO013870, GWHGAZTO013912, GWHGAZTO077120, GWHGAZTO027251, GWHGAZTO099157, GWHGAZTO061125, GWHGAZTO041505, GWHGAZTO079433, GWHGAZTO021632, GWHGAZTO068332, GWHGAZTO085691, GWHGAZTO087618, GWHGAZTO049787, GWHGAZTO023266, GWHGAZTO038929, GWHGAZTO071898, GWHGAZTO052759, GWHGAZTO066605, GWHGAZTO016145,
GWHGAZTO096361, GWHGAZTO078187, GWHGAZTO066601, GWHGAZTO075086, GWHGAZTO085546, GWHGAZTO097973, GWHGAZTO013234, GWHGAZTO005510, GWHGAZTO062827, GWHGAZTO048555, GWHGAZTO022320, GWHGAZTO048451, GWHGAZTO016589, GWHGAZTO025060, GWHGAZTO029909, GWHGAZTO028510, GWHGAZTO062652, GWHGAZTO078254, GWHGAZTO031216, GWHGAZTO097971

Photosynthesis > photorespiration (52):
- GWHGAZTO002407
- GWHGAZTO002999
- GWHGAZTO004421
- GWHGAZTO004672
- GWHGAZTO006224
- GWHGAZTO009382
- GWHGAZTO009998
- GWHGAZTO011843
- GWHGAZTO014511
- GWHGAZTO016126
- GWHGAZTO016735
- GWHGAZTO026593
- GWHGAZTO027020
- GWHGAZTO027772
- GWHGAZTO027775
- GWHGAZTO027776
- GWHGAZTO030223
- GWHGAZTO031528
- GWHGAZTO031529
- GWHGAZTO031531
- GWHGAZTO032862
- GWHGAZTO034971
- GWHGAZTO040021
- GWHGAZTO040495
- GWHGAZTO041716
- GWHGAZTO042078
- GWHGAZTO049208
- GWHGAZTO049209
- GWHGAZTO050415
- GWHGAZTO054014
- GWHGAZTO054813
- GWHGAZTO055419
- GWHGAZTO056759
- GWHGAZTO057047
- GWHGAZTO058551
- GWHGAZTO061697
- GWHGAZTO062235
- GWHGAZTO063884
- GWHGAZTO068478
- GWHGAZTO076480
- GWHGAZTO077636
- GWHGAZTO077641
- GWHGAZTO077642
- GWHGAZTO077644
- GWHGAZTO079904
- GWHGAZTO081895
- GWHGAZTO083879
- GWHGAZTO085411
- GWHGAZTO088797
- GWHGAZTO089441
- GWHGAZTO095835
- GWHGAZTO096901

Photosynthesis > CAM/C4 photosynthesis (24):
GWHGAZTO061358, GWHGAZTO009012, GWHGAZTO072954, GWHGAZTO057471, GWHGAZTO040682, GWHGAZTO021345, GWHGAZTO030796, GWHGAZTO017410, GWHGAZTO071258, GWHGAZTO039181, GWHGAZTO094781, GWHGAZTO052978, GWHGAZTO053799, GWHGAZTO087895, GWHGAZTO005141, GWHGAZTO050760, GWHGAZTO080450, GWHGAZTO019586, GWHGAZTO097225, GWHGAZTO030492, GWHGAZTO048221, GWHGAZTO069127, GWHGAZTO040681, GWHGAZTO057472

Photosynthesis > carbon dioxide-bicarbonate interconversion (25):
GWHGAZTO004041, GWHGAZTO004042, GWHGAZTO010494, GWHGAZTO013739, GWHGAZTO018832, GWHGAZTO029449, GWHGAZTO039615, GWHGAZTO048545, GWHGAZTO048546, GWHGAZTO048917, GWHGAZTO051720, GWHGAZTO051824, GWHGAZTO056376, GWHGAZTO056377, GWHGAZTO062682, GWHGAZTO065661, GWHGAZTO070456, GWHGAZTO079129, GWHGAZTO088336, GWHGAZTO095126, GWHGAZTO095127, GWHGAZTO095539, GWHGAZTO095542, GWHGAZTO098130, GWHGAZTO098228
